Pathway: Toxoplasmosis - Plasmodium reichenowi
KEGG pathway prei05145
Organism: Plasmodium reichenowi (Eukaryotes > Protists > Alveolates > Apicomplexans)
Projected from a reference pathway through KEGG orthologs, so not all of it need apply to this organism.
Class: Human Diseases > Infectious disease: parasitic

Toxoplasma gondii is an obligate intracellular parasite that is prevalent worldwide. The tachyzoite form acquired by oral ingestion downmodulates proinflammatory signaling pathways via various mechanisms. During early infection, nuclear translocation of NFkB is temporally blocked and p38 MAPK phosphorylation is prevented, suppressing IL-12 production. Another pathway for IL-12 induction occurs through CCR5 dependent pathway, but parasitic induction of an eicosanoid LXA4 contributes to the downregulation of IL-12. Direct activation of STAT3 by the parasite enhance anti-inflammatory function of IL-10 and TGF beta. T. gondii can cause lifelong chronic infection by establishing an anti-apoptotic environment through induction of bcl-2 or IAPs and by redirecting LDL-mediated cholesterol transport to scavenge nutrients from the host.

## Interactions and regulation (reference wiring, genes placed by orthology)
* Key: -> activation, -| inhibition, => induced expression, =| repressed expression, --- binding, -+- dissociation, ..> indirect effect, -/- lost interaction, ... state change.
* Calcium cation is linked to PRSY57_0216400 [CPK] group (PRSY57_0216400 [CPK], PRSY57_0309400 [CPK], PRSY57_0714800 [CPK], PRSY57_1336800 [CPK]) (relation type not given)

## Genes
* PRSY57_0818200: heat shock protein 70 [K03283]
* PRSY57_0830900: heat shock protein 70, putative [K03283]
* PRSY57_1112400: mitogen-activated protein kinase 2 [K04371; EC 2.7.11.24]
* PRSY57_1310700: cytochrome c2 precursor, putative [K08738]
* PRSY57_1403400: cytochrome c, putative [K08738]
* PRSY57_0216400: calcium-dependent protein kinase 1 [K13412; EC 2.7.11.1]
* PRSY57_0309400: calcium-dependent protein kinase 3 [K13412; EC 2.7.11.1]
* PRSY57_0714800: calcium-dependent protein kinase 4 [K13412; EC 2.7.11.1]
* PRSY57_1336800: calcium-dependent protein kinase 5 [K13412; EC 2.7.11.1]
* PRSY57_1131800: apical merozoite antigen 1 [K13845]
* PRSY57_0930200: profilin-like protein [K14141]
* PRSY57_1451300: rhoptry neck protein 2 [K14145]
* PRSY57_1454300: protein phosphatase [K23534; EC 3.1.3.16]
